Biosynthesis of siderophore group nonribosomal peptides - Nocardia tengchongensis
KEGG pathway ntc01053
Organism: Nocardia tengchongensis (Prokaryotes > Bacteria > Actinomycetota > Nocardia)
Genes are placed on KEGG's reference pathway by orthology. The organism may not use every step.
Class: Metabolism > Metabolism of terpenoids and polyketides

## Reactions
- Chorismate <=> Isochorismate (R01717, EC 5.4.4.2). Catalysed by isochorismate synthase: KHQ06_04820, KHQ06_19640.
- Isochorismate => Salicylate. Isochorismate <=> Salicylate + Pyruvate (R06602, EC 4.2.99.21). Catalysed by isochorismate pyruvate lyase: KHQ06_10950.

## Other genes on the map
- KHQ06_02920: AMP-binding protein [K04787; EC 6.3.2.-]
- KHQ06_02915: amino acid adenylation domain-containing protein [K04788]
- KHQ06_01990: amino acid adenylation domain-containing protein [K04789]
- KHQ06_02000: polyketide synthase [K04790]
- nbtC (KHQ06_01995): nocobactin polyketide synthase NbtC [K04791]
- KHQ06_01985: amino acid adenylation domain-containing protein [K04792]
- KHQ06_02015: SidA/IucD/PvdA family monooxygenase [K04793]
